UMP biosynthesis I

Organism: Zea mays M37W
Source: MaizeGDB_E2P2_M37W E2P2 pathway table (computationally predicted pathway/genome database)

Steps:
1. 2 ATP + L-glutamine + hydrogen carbonate + H2O => L-glutamate + carbamoyl phosphate + 2 ADP + phosphate + 2 H+ (EC 6.3.5.5; CARBPSYN-RXN)
   enzyme: carbamoyl-phosphate synthase (glutamine-hydrolyzing), encoded by Zm00032ab164800, Zm00032ab195000, Zm00032ab260790, Zm00032ab373000
2. L-aspartate + carbamoyl phosphate => H+ + N-carbamoyl-L-aspartate + phosphate (EC 2.1.3.2; ASPCARBTRANS-RXN)
   enzyme: aspartate carbamoyltransferase, encoded by Zm00032ab183330, Zm00032ab431420
3. H+ + N-carbamoyl-L-aspartate => (S)-dihydroorotate + H2O (EC 3.5.2.3; DIHYDROOROT-RXN)
   enzyme: dihydroorotase, encoded by Zm00032ab157190, Zm00032ab362150
4. an electron-transfer quinone + (S)-dihydroorotate [in] => an electron-transfer quinol + orotate [in] (EC 1.3.5.2; DIHYDROOROTATE-DEHYDROGENASE-RXN; location: inner membrane (sensu Gram-negative Bacteria))
   enzyme: dihydroorotate dehydrogenase (quinone), encoded by Zm00032ab453520
5. 5-phospho-α-D-ribose 1-diphosphate + orotate => orotidine 5'-phosphate + diphosphate (EC 2.4.2.10; OROPRIBTRANS-RXN)
   enzyme: orotate phosphoribosyltransferase, encoded by Zm00032ab144890, Zm00032ab174370, Zm00032ab379060, Zm00032ab400920
6. orotidine 5'-phosphate + H+ => UMP + CO2 (EC 4.1.1.23; OROTPDECARB-RXN)
   enzyme: orotidine-5'-phosphate decarboxylase, encoded by Zm00032ab144890, Zm00032ab174370, Zm00032ab379060, Zm00032ab400920

Genes (13): Zm00032ab164800, Zm00032ab195000, Zm00032ab260790, Zm00032ab373000, Zm00032ab183330, Zm00032ab431420, Zm00032ab157190, Zm00032ab362150, Zm00032ab453520, Zm00032ab144890, Zm00032ab174370, Zm00032ab379060, Zm00032ab400920

Identifier: PWY-5686
Synonyms: uridine-5'-phosphate biosynthesis I; de novo biosynthesis of uridine-5'-phosphate I; de novo biosynthesis of uridine-5'-monophosphate I
Pathway class: UMP Biosynthesis
Linked pathways: UMP -> UTP and CTP de novo biosynthesis; L-aspartate -> L-aspartate biosynthesis; L-glutamine -> L-glutamine biosynthesis I
Evidence in the reference record: experimental

Summary (from the reference record of this pathway):
General background: Besides purines (see superpathway of purine nucleotides de novo biosynthesis I) pyrimidines represent the other class of nucleotides found in all living organisms. Pyrimidines belong to the most important cellular components involved in growth, development and reproduction of plants as well as a large number of essential metabolic progressions such as interconversions from sugar to polysaccharides to glycoproteins and phospholipids [PMID 12369616] [PMID 14977572] [PMID 16024685] [PMID 16669783]. The de novo biosynthesis of pyrimidine nucleotide (this pathway) appears to be one of the most ancient biochemical pathways as it is evolutionary conserved in all species. Although the enzymatic steps in this pathway are conserved throughout all living beings some differences in the enzymes are perceptible between plants and other organisms. While in plants the first three steps are catalyzed by three different proteins such as in bacteria mammals proceed via one multifunctional protein, i.e. CAD (Carbamoylphosphate/synthase-Aspartate/transcarbamoylase-Dihydroorotase) [PMID 8619816]. But then, the last two steps of the pathway are carried out by a bi-functional enzyme in plants and mammals (UMP synthetase) [PMID 2876681] [PMID 9490773] whereas bacteria express two separate proteins for that purpose. Insofar, the plant pathway in terms of enzymes resembles a chimera between prokaryotes and other eukaryotic organisms. All the enzymatic steps but one takes place in the chloroplast [PMID 16664505]. The one exception is the reaction catalyzed by dihydroorotate dehydrogenase, forming orotate (OA) from dihydroorotate (DHO) that has been found to occur in the mitochondria. Therefore the de novo pyrimidine biosynthesis pathway is distributed between two different subcellular locations implying the involvement of transporters. These transporters have to organize the transport of DHO into and OR out of the mitochondria to provide the UMP synthase with the substrate for the final reaction that forms UMP. So far, none of those transporters have been identified yet but recent research concerning a large family of nucleoside transporters in Arabidopsis thaliana indicate that some of them may be functional complementary to transporters involved in yeast pyrimidine metabolism such as the yeast uracil permease [PMID 12810710]. About the pathway: The de novo pyrimidine nucleotide biosynthetic pathway comprises of six enzymatic steps converting carbamoyl phosphate (CP), aspartate and 5-phosphoribosyl-1-pyrophosphate (PRPP) to the first pyrimidin, i.e. uridine-5'-monophosphate (UMP). The first enzyme, carbamoylphosphate synthase (CPSase) forms carbamoyl-phosphate which is not only an intermediate of pyrimidine synthesis but also a precursor for arginine biosynthesis I (via L-ornithine). The CPAse in plants consists of two subunits which are encoded by different genes. The small subunit (CarA - At3g27740) of CPAse exhibits glutamine amidotransferase activity (EC 6.3.5.5) whereas the large subunit (CarB - At1g29900) catalyzes the CPAse reaction (see ammonium + CO2 + 2 ATP + H2O → carbamoyl-phosphate + 2 ADP + phosphate + 3 H+) and is discussed as having regulatory properties. However, the enzyme has not yet been isolated and functionally characterized in Arabidosis. The next step catalyzed by aspartate transcarbamoylase (ATCase) condensates CP with aspartate and forms carbamoylaspartate (CA) [PMID 8041358] which is cyclizised in the following reaction top form the pyrimidine ring in dihydroorotate. The cDNA of Arabidopsis thaliana encoding for the corresponding enzyme, i.e. dihydroorotase has been isolated but remains to be characterized. The dihydroorotic dehydrogenase, the enzyme oxidizing dihydroorotate to yield orotate has been identified in Arabidopsis by functional complementation of auxotrophic yeast mutants [PMID 1303803] and its purified form shown to be structurally and biochemically different from the corresponding animal enzyme [PMID 12372626]. The final two steps, the condensation of orotate with PRPP forming orotidine 5'-monophosphate (OMP) followed by the decarboylation or OMP to finally form UMP is carried out by the bi-functional UMP synthase. The gene encoding this enzyme merges orotate phosphoribosyltransferase activity (5'-domain) and orotidylate decarboxylase acitivity (3'-domain) which has been shown by functional complementation in yeast mutants deficient in either one of those activities [PMID 8041358]. This step is considered as the rate-limiting step of the overall de novo biosynthesis of pyrimidine nucleotides [PMID 9490773].
